Lipid metabolism > lipid degradation > fatty acid degradation > core beta-oxidation > 3-ketoacyl-CoA thiolase (KAT)
Digitaria exilis, MapMan bin assignment (PLAZA 5.0)

Identifier: 5.7.3.2.3
Parent bin: Lipid metabolism > lipid degradation > fatty acid degradation > core beta-oxidation

Genes assigned to this bin (4):
Dexi1A01G0031500 Dexi1B01G0030460 Dexi9A01G0021640 Dexi9B01G0021100
